# alpha-Linolenic acid metabolism - Seriola lalandi dorsalis (Yellowtail amberjack)
KEGG pathway slal00592
Organism: Seriola lalandi dorsalis (Yellowtail amberjack) (Eukaryotes > Animals > Fishes > other Teleostei)
Projected from a reference pathway through KEGG orthologs, so not all of it need apply to this organism.
Class: Metabolism > Lipid metabolism

[Reactions]
OPC8-CoA => trans-2-Enoyl-OPC8-CoA. OPC8-CoA + FAD <=> trans-2-Enoyl-OPC8-CoA + FADH2 (R07888, EC 1.3.3.6). Catalysed by acyl-CoA oxidase: acox1 (111659758), acox3 (111667919).
3-Oxo-OPC8-CoA => OPC6-CoA. OPC6-CoA + Acetyl-CoA <=> CoA + 3-Oxo-OPC8-CoA (R07891, EC 2.3.1.16). Catalysed by acetyl-CoA acyltransferase 1: acaa1 (111651959).
OPC6-CoA => trans-2-Enoyl-OPC6-CoA. OPC6-CoA + FAD <=> trans-2-Enoyl-OPC6-CoA + FADH2 (R07892, EC 1.3.3.6). Catalysed by acyl-CoA oxidase: acox1, acox3.
3-Oxo-OPC6-CoA => OPC4-CoA. OPC4-CoA + Acetyl-CoA <=> CoA + 3-Oxo-OPC6-CoA (R07895, EC 2.3.1.16). Catalysed by acetyl-CoA acyltransferase 1: acaa1.
OPC4-CoA => trans-2-Enoyl-OPC4-CoA. OPC4-CoA + FAD <=> trans-2-Enoyl-OPC4-CoA + FADH2 (R07896, EC 1.3.3.6). Catalysed by acyl-CoA oxidase: acox1, acox3.
3-Oxo-OPC4-CoA => (+)-7-Isojasmonic acid CoA. (+)-7-Isojasmonic acid CoA + Acetyl-CoA <=> CoA + 3-Oxo-OPC4-CoA (R07899, EC 2.3.1.16). Catalysed by acetyl-CoA acyltransferase 1: acaa1.
(9Z,12Z,15Z)-Octadecatrienoic acid => Stearidonic acid. (9Z,12Z,15Z)-Octadecatrienoic acid + Reduced acceptor + Oxygen <=> Stearidonic acid + Acceptor + 2 H2O (R07861, EC 1.14.19.-). Catalysed by acyl-CoA 6-desaturase (Delta-6 desaturase): fads2 (111666947).
Phosphatidylcholine => (9Z,12Z,15Z)-Octadecatrienoic acid. Phosphatidylcholine + H2O <=> 1-Acyl-sn-glycero-3-phosphocholine + (9Z,12Z,15Z)-Octadecatrienoic acid (R07859, EC 3.1.1.4). Catalysed by secretory phospholipase A2: 111644948, 111645028, pla2g1b (111645029), proca1 (111650662), 111655941, pla2g12b (111658897), 111660403, pla2g10 (111660614), pla2g3 (111666007), 111671169, 111671190; phospholipase B1, membrane-associated: 111651022, 111659872, 111661530, 111672653; cytosolic phospholipase A2: pla2g4ab (111645380), pla2g4c (111669721); calcium-independent phospholipase A2: pla2g6 (111673436); HRAS-like suppressor 3: 111646783, 111655783, 111655836.
Phosphatidylcholine => (9Z,12Z,15Z)-Octadecatrienoic acid. Phosphatidylcholine + H2O <=> 2-Acyl-sn-glycero-3-phosphocholine + (9Z,12Z,15Z)-Octadecatrienoic acid (R07860, EC 3.1.1.32). Catalysed by HRAS-like suppressor 3: 111646783, 111655783, 111655836.
